CTP biosynthesis via de novo pathway in Clostridium sartagoforme AAU1

Class: Pyrimidine metabolism. Proteins placed by automatic annotation (unreviewed entries).

Sub-pathway: UDP from UMP (UMPK route)
Step 1 of 1: UMP kinase (EC 2.7.4.22). Genes: pyrH (A500_04396, R9CDQ5)
  UMP + ATP = UDP + ADP [RHEA:24400]

Sub-pathway: CTP from UDP
Step 2 of 2: CTP synthase (glutamine hydrolyzing) (EC 6.3.4.2). Genes: pyrG (A500_17775, R9BZ51)
  UTP + L-glutamine + ATP + H2O = CTP + L-glutamate + ADP + phosphate + 2 H(+) [RHEA:26426]
  UTP + NH4(+) + ATP = CTP + ADP + phosphate + 2 H(+) [RHEA:16597]
  L-glutamine + H2O = L-glutamate + NH4(+) [RHEA:15889]
